# RNA biosynthesis > transcriptional regulation > C2C2 transcription factor superfamily > transcription factor (YABBY)

Organism: Chenopodium quinoa
Source: MapMan bin assignment (MapMan store resource 546)

Genes assigned to this bin (10):
- aur62001574-ra
- aur62003076-ra
- aur62004175-ra
- aur62007472-ra
- aur62007891-ra
- aur62011149-ra
- aur62013338-ra
- aur62020210-ra
- aur62039930-ra
- aur62043760-ra

Identifier: 15.5.1.4
Parent bin: RNA biosynthesis > transcriptional regulation > C2C2 transcription factor superfamily
